DTDP-L-rhamnose biosynthesis in Nocardioides piscis

Class: Carbohydrate biosynthesis. Proteins placed by automatic annotation (unreviewed entries).

Other members. Genes: G7071_07305 (A0A6G7YED1)
